Organism: Oryza sativa japonica Nipponbare
Source: RiceCyc 3.0 (computationally predicted pathway/genome database)

Steps:
1. D-ribulose-5-phosphate => D-xylulose-5-phosphate (EC 5.1.3.1)
   enzyme: ribulose-phosphate 3-epimerase, encoded by LOC_Os09g32810.1 (LOC_OS09G32810.1)
   enzyme: orotidine-5'-phosphate decarboxylase, encoded by LOC_Os03g07300.1 (LOC_OS03G07300.1)
2. D-ribulose-5-phosphate => D-ribose-5-phosphate (EC 5.3.1.6)
   enzyme: ribose-5-phosphate isomerase, encoded by LOC_Os07g08030.1 (LOC_OS07G08030.1), LOC_Os04g24140.1 (LOC_OS04G24140.1), LOC_Os03g56869.1 (LOC_OS03G56869.1), LOC_Os03g56860.1 (LOC_OS03G56860.1), LOC_Os01g36090.1 (LOC_OS01G36090.1)
3. D-ribose-5-phosphate + D-xylulose-5-phosphate => D-sedoheptulose-7-phosphate + D-glyceraldehyde-3-phosphate (EC 2.2.1.1)
   enzyme: transketolase, encoded by LOC_Os06g04270.1 (LOC_OS06G04270.1), LOC_Os04g19740.1 (LOC_OS04G19740.1)
   follows step 1
4. D-glyceraldehyde-3-phosphate + D-sedoheptulose-7-phosphate => fructose-6-phosphate + D-erythrose-4-phosphate (EC 2.2.1.2)
   enzyme: transaldolase, encoded by LOC_Os08g05830.1 (LOC_OS08G05830.1), LOC_Os01g70170.1 (LOC_OS01G70170.1)
5. D-erythrose-4-phosphate + D-xylulose-5-phosphate => fructose-6-phosphate + D-glyceraldehyde-3-phosphate (EC 2.2.1.1)
   enzyme: transketolase, encoded by LOC_Os06g04270.1 (LOC_OS06G04270.1), LOC_Os04g19740.1 (LOC_OS04G19740.1)

Genes (11): LOC_Os09g32810.1, LOC_Os03g07300.1, LOC_Os07g08030.1, LOC_Os04g24140.1, LOC_Os03g56869.1, LOC_Os03g56860.1, LOC_Os01g36090.1, LOC_Os06g04270.1, LOC_Os04g19740.1, LOC_Os08g05830.1, LOC_Os01g70170.1

This is the pathway pentose phosphate pathway (non-oxidative branch)

Identifier: NONOXIPENT-PWY
Pathway class: Pentose Phosphate Pathways
Linked pathways: D-erythrose-4-phosphate -> chorismate biosynthesis; D-ribulose-5-phosphate -> pentose phosphate pathway (oxidative branch)
Expected taxonomic range: Eukaryota; Bacteria
Evidence: computational
